Organism: Amblyomma aureolatum. Proteins placed by automatic annotation (unreviewed entries).

Sub-pathway: nicotinate D-ribonucleotide from nicotinate
Step 1 of 1: nicotinate phosphoribosyltransferase (EC 6.3.4.21). Genes: A0A1E1X989
  5-phospho-alpha-D-ribose 1-diphosphate + nicotinate + ATP + H2O = nicotinate beta-D-ribonucleotide + ADP + phosphate + diphosphate [RHEA:36163]

Sub-pathway: quinolinate from L-kynurenine
Step 1 of 3: kynurenine 3-monooxygenase (EC 1.14.13.9). Genes: A0A1E1XET2
  L-kynurenine + NADPH + O2 + H(+) = 3-hydroxy-L-kynurenine + NADP(+) + H2O [RHEA:20545]
Step 2 of 3: kynureninase (EC 3.7.1.3). Genes: A0A1E1XFJ6
  3-hydroxy-L-kynurenine + H2O = 3-hydroxyanthranilate + L-alanine + H(+) [RHEA:25143]
  L-kynurenine + H2O = anthranilate + L-alanine + H(+) [RHEA:16813]
Step 3 of 3: 3-hydroxyanthranilate 3,4-dioxygenase (EC 1.13.11.6). Genes: A0A1E1XH41
  3-hydroxyanthranilate + O2 = (2Z,4Z)-2-amino-3-carboxymuconate 6-semialdehyde [RHEA:17953]

Sub-pathway: nicotinate D-ribonucleotide from quinolinate
Step 1 of 1: nicotinate-nucleotide diphosphorylase (carboxylating) (EC 2.4.2.19). Genes: A0A1E1XGD2
  nicotinate beta-D-ribonucleotide + CO2 + diphosphate = quinolinate + 5-phospho-alpha-D-ribose 1-diphosphate + 2 H(+) [RHEA:12733]

Pathway: NAD(+) biosynthesis (cofactor biosynthesis) in Amblyomma aureolatum.
